Pantothenate and CoA biosynthesis - Promethearchaeum syntrophicum
KEGG pathway psyt00770
Organism: Promethearchaeum syntrophicum (Prokaryotes > Archaea > Promethearchaeota > Promethearchaeum)
Genes are placed on KEGG's reference pathway by orthology. The organism may not use every step.
Class: Metabolism > Metabolism of cofactors and vitamins

Coenzyme A biosynthesis, archaea, 2-oxoisovalerate => 4-phosphopantoate => CoA (module M00914, complete in this genome):
1. 3-Methyl-2-oxobutanoic acid => 2-Dehydropantoate. 5,10-Methylenetetrahydrofolate + 3-Methyl-2-oxobutanoic acid + H2O <=> Tetrahydrofolate + 2-Dehydropantoate (R01226, EC 2.1.2.11). Catalysed by 3-methyl-2-oxobutanoate hydroxymethyltransferase: panB (DSAG12_00579).
2. 2-Dehydropantoate <=> (R)-Pantoate. (R)-Pantoate + NADP+ <=> 2-Dehydropantoate + NADPH + H+ (R02472, EC 1.1.1.169). Catalysed by 2-dehydropantoate 2-reductase: DSAG12_02888, DSAG12_00581.
3. (R)-Pantoate => (R)-4-Phosphopantoate. ATP + (R)-Pantoate <=> ADP + (R)-4-Phosphopantoate (R09378, EC 2.7.1.169). Catalysed by pantoate kinase: DSAG12_00597.
4. (R)-4-Phosphopantoate => D-4'-Phosphopantothenate. ATP + (R)-4-Phosphopantoate + beta-Alanine <=> AMP + Diphosphate + D-4'-Phosphopantothenate (R09379, EC 6.3.2.36). Catalysed by 4-phosphopantoate---beta-alanine ligase: DSAG12_00599.
5. D-4'-Phosphopantothenate => (R)-4'-Phosphopantothenoyl-L-cysteine. CTP + D-4'-Phosphopantothenate + L-Cysteine <=> CMP + Diphosphate + (R)-4'-Phosphopantothenoyl-L-cysteine (R04231, EC 6.3.2.5). Catalysed by phosphopantothenoylcysteine decarboxylase / phosphopantothenate---cysteine ligase: DSAG12_00148.
6. (R)-4'-Phosphopantothenoyl-L-cysteine => Pantetheine 4'-phosphate. (R)-4'-Phosphopantothenoyl-L-cysteine <=> Pantetheine 4'-phosphate + CO2 (R03269, EC 4.1.1.36). Catalysed by phosphopantothenoylcysteine decarboxylase / phosphopantothenate---cysteine ligase: DSAG12_00148.
7. Pantetheine 4'-phosphate <=> Dephospho-CoA. ATP + Pantetheine 4'-phosphate <=> Diphosphate + Dephospho-CoA (R03035, EC 2.7.7.3). Catalysed by pantetheine-phosphate adenylyltransferase: coaD (DSAG12_03682).
8. Dephospho-CoA => CoA. GTP + Dephospho-CoA <=> GDP + CoA (R12608, EC 2.7.1.237). Catalysed by GTP-dependent dephospho-CoA kinase: DSAG12_03403.

Pantothenate biosynthesis, valine/L-aspartate => pantothenate (module M00119, partly present):
1. L-Valine <=> 3-Methyl-2-oxobutanoic acid. L-Valine + 2-Oxoglutarate <=> 3-Methyl-2-oxobutanoic acid + L-Glutamate (R01214, EC 2.6.1.42). Catalysed by branched-chain amino acid aminotransferase: DSAG12_03671, DSAG12_03672.
2. 3-Methyl-2-oxobutanoic acid => 2-Dehydropantoate. Reaction R01226 (panB), as in step 1 of module M00914.
3. 2-Dehydropantoate <=> (R)-Pantoate. Reaction R02472 (DSAG12_02888, DSAG12_00581), as in step 2 of module M00914.
4. New starting compound: L-Aspartate => beta-Alanine. L-Aspartate <=> beta-Alanine + CO2 (R00489, EC 4.1.1.11). Catalysed by tyrosine decarboxylase / aspartate 1-decarboxylase: mfnA (DSAG12_00578).
5. (R)-Pantoate + beta-Alanine => Pantothenate. Reaction R02473. No gene is listed for this step.

Further reactions:
Pyruvate => (S)-2-Acetolactate. (S)-2-Acetolactate + CO2 <=> 2 Pyruvate (R00226, EC 2.2.1.6). Catalysed by acetolactate synthase I/II/III large subunit: DSAG12_01087, DSAG12_02017.
(R)-2,3-Dihydroxy-3-methylbutanoate => 3-Methyl-2-oxobutanoic acid. (R)-2,3-Dihydroxy-3-methylbutanoate <=> 3-Methyl-2-oxobutanoic acid + H2O (R04441, EC 4.2.1.9). Catalysed by dihydroxy-acid dehydratase: ilvD (DSAG12_02019).

Modules complete in this genome:
Coenzyme A biosynthesis, archaea, 2-oxoisovalerate => 4-phosphopantoate => CoA (M00914)
